L-lysine biosynthesis via DAP pathway in Piscibacillus halophilus

Class: Amino-acid biosynthesis. Proteins placed by automatic annotation (unreviewed entries).

Sub-pathway: (S)-tetrahydrodipicolinate from L-aspartate
Step 1 of 4: aspartate kinase (EC 2.7.2.4). Genes: SAMN05216362_101188 (A0A1H8Z3H1), SAMN05216362_102175 (A0A1H9A714)
  L-aspartate + ATP = 4-phospho-L-aspartate + ADP [RHEA:23776]
Step 2 of 4: aspartate-semialdehyde dehydrogenase (EC 1.2.1.11). Genes: asd (SAMN05216362_101187, A0A1H8Z5G8)
  L-aspartate 4-semialdehyde + phosphate + NADP(+) = 4-phospho-L-aspartate + NADPH + H(+) [RHEA:24284]
Step 3 of 4: 4-hydroxy-tetrahydrodipicolinate synthase (EC 4.3.3.7). Genes: dapA (SAMN05216362_101189, A0A1H8Z3T4)
  L-aspartate 4-semialdehyde + pyruvate = (2S,4S)-4-hydroxy-2,3,4,5-tetrahydrodipicolinate + H2O + H(+) [RHEA:34171]
Step 4 of 4: 4-hydroxy-tetrahydrodipicolinate reductase (EC 1.17.1.8). Genes: dapB (SAMN05216362_10261, A0A1H8ZS76)
  (S)-2,3,4,5-tetrahydrodipicolinate + NADP(+) + H2O = (2S,4S)-4-hydroxy-2,3,4,5-tetrahydrodipicolinate + NADPH + H(+) [RHEA:35331]
  (S)-2,3,4,5-tetrahydrodipicolinate + NAD(+) + H2O = (2S,4S)-4-hydroxy-2,3,4,5-tetrahydrodipicolinate + NADH + H(+) [RHEA:35323]

Sub-pathway: LL-2,6-diaminopimelate from (S)-tetrahydrodipicolinate (acetylase route)
Step 1 of 3: tetrahydrodipicolinate N-acetyltransferase (EC 2.3.1.89). Genes: dapH (SAMN05216362_1398, A0A1H9KLX1)
  (S)-2,3,4,5-tetrahydrodipicolinate + acetyl-CoA + H2O = L-2-acetamido-6-oxoheptanedioate + CoA [RHEA:13085]

Sub-pathway: DL-2,6-diaminopimelate from LL-2,6-diaminopimelate
Step 1 of 1: diaminopimelate epimerase (EC 5.1.1.7). Genes: dapF (SAMN05216362_11075, A0A1H9EYS0)
  (2S,6S)-2,6-diaminopimelate = meso-2,6-diaminopimelate [RHEA:15393]

Sub-pathway: L-lysine from DL-2,6-diaminopimelate
Step 1 of 1: diaminopimelate decarboxylase (EC 4.1.1.20). Genes: lysA (SAMN05216362_102123, A0A1H9A0M8)
  meso-2,6-diaminopimelate + H(+) = L-lysine + CO2 [RHEA:15101]
